Organism: Zoysia japonica ssp. nagirizaki
Source: MapMan bin assignment (PLAZA 5.0)

Genes assigned to this bin (1):
- Zjn_sc00004.1.g13340.1.sm.mkhc

MapMan bin: Vesicle trafficking > post-Golgi trafficking > vesicle tethering > HOPS/CORVET tethering complexes > HOPS-specific component VPS41/VAM2
Identifier: 22.3.4.9.6
Parent bin: Vesicle trafficking > post-Golgi trafficking > vesicle tethering > HOPS/CORVET tethering complexes
